Organism: Alternaria alternata. Proteins placed by automatic annotation (unreviewed entries).

Sub-pathway: (S)-lactate from pyruvate
Step 1 of 1: L-lactate dehydrogenase (EC 1.1.1.27). Genes: CC77DRAFT_286654 (A0A177DER9), CC77DRAFT_844199 (A0A177DNA9)
  (S)-lactate + NAD(+) = pyruvate + NADH + H(+) [RHEA:23444]

Pathway: pyruvate fermentation to lactate (fermentation) in Alternaria alternata.
